# DNA replication - Actinomyces massiliensis
KEGG pathway amas03030
Organism: Actinomyces massiliensis (Prokaryotes > Bacteria > Actinomycetota > Actinomyces)
Projected from a reference pathway through KEGG orthologs, so not all of it need apply to this organism.
Class: Genetic Information Processing > Replication and repair

A complex network of interacting proteins and enzymes is required for DNA replication. Generally, DNA replication follows a multistep enzymatic pathway. At the DNA replication fork, a DNA helicase (DnaB or MCM complex) precedes the DNA synthetic machinery and unwinds the duplex parental DNA in cooperation with the SSB or RPA. On the leading strand, replication occurs continuously in a 5 to 3 direction, whereas on the lagging strand, DNA replication occurs discontinuously by synthesis and joining of short Okazaki fragments. In prokaryotes, the leading strand replication apparatus consists of a DNA polymerase (pol III core), a sliding clamp (beta), and a clamp loader (gamma delta complex). The DNA primase (DnaG) is needed to form RNA primers. Normally, during replication of the lagging-strand DNA template, an RNA primer is removed either by an RNase H or by the 5 to 3 exonuclease activity of DNA pol I, and the DNA ligase joins the Okazaki fragments. In eukaryotes, three DNA polymerases (alpha, delta, and epsilon) have been identified. DNA primase forms a permanent complex with DNA polymerase alpha. PCNA and RFC function as a clamp and a clamp loader. FEN 1 and RNase H1 remove the RNA from the Okazaki fragments and DNA ligase I joins the DNA.

## Genes
* QU670_01750: 3'-5' exonuclease [K02342; EC 2.7.7.7]
* QU670_03880: exonuclease domain-containing protein [K02342; EC 2.7.7.7]
* QU670_07190: DEDD exonuclease domain-containing protein [K02342; EC 2.7.7.7]
* dnaE (QU670_05710): DNA polymerase III subunit alpha [K02337; EC 2.7.7.7]
* dnaE (QU670_07705): DNA polymerase III subunit alpha [K02337; EC 2.7.7.7]
* QU670_13655: DNA polymerase III subunit gamma and tau [K02343; EC 2.7.7.7]
* QU670_13080: DNA polymerase III subunit delta' [K02341; EC 2.7.7.7]
* holA (QU670_09535): DNA polymerase III subunit delta [K02340; EC 2.7.7.7]
* dnaN (QU670_00010): DNA polymerase III subunit beta [K02338; EC 2.7.7.7]
* dnaB (QU670_00305): replicative DNA helicase [K02314; EC 5.6.2.3]
* dnaG (QU670_09555): DNA primase [K02316; EC 2.7.7.101]
* QU670_00280: single-stranded DNA-binding protein [K03111]
* QU670_06165: single-stranded DNA-binding protein [K03111]
* QU670_07700: single-stranded DNA-binding protein [K03111]
* QU670_03940: ribonuclease H [K03469; EC 3.1.26.4]
* QU670_05195: ribonuclease HII [K03470; EC 3.1.26.4]
* ligA (QU670_09805): NAD-dependent DNA ligase LigA [K01972; EC 6.5.1.2]
